A KEGG organism pathway
Organism: Mumia qirimensis (Prokaryotes > Bacteria > Actinomycetota > Mumia)
Derived from the reference map by orthology, which does not show that the pathway is active here.
Only part of this genome's gene assignments is listed here.

## Reactions
- 2-Oxo-2,3-dihydrofuran-5-acetate => 3-Oxoadipate. 2-Oxo-2,3-dihydrofuran-5-acetate + H2O <=> 3-Oxoadipate (R02991, EC 3.1.1.24). Catalysed by 3-oxoadipate enol-lactonase / 4-carboxymuconolactone decarboxylase: pcaC (AB3M34_00520).
- 3,4-Dihydroxybenzoate => 3-Carboxy-cis,cis-muconate. 3,4-Dihydroxybenzoate + Oxygen <=> 3-Carboxy-cis,cis-muconate (R01631, EC 1.13.11.3). Catalysed by protocatechuate 3,4-dioxygenase, alpha subunit: pcaG (AB3M34_00510); protocatechuate 3,4-dioxygenase, beta subunit: pcaH (AB3M34_00505).
- 2-Carboxy-2,5-dihydro-5-oxofuran-2-acetate <=> 2-Oxo-2,3-dihydrofuran-5-acetate. 2-Carboxy-2,5-dihydro-5-oxofuran-2-acetate <=> 2-Oxo-2,3-dihydrofuran-5-acetate + CO2 (R03470, EC 4.1.1.44). Catalysed by 3-oxoadipate enol-lactonase / 4-carboxymuconolactone decarboxylase: pcaC.
- Glutaryl-CoA => Crotonoyl-CoA. Glutaryl-CoA + Electron-transferring flavoprotein <=> Crotonoyl-CoA + Reduced electron-transferring flavoprotein + CO2 (R02488, EC 1.3.8.6). Catalysed by glutaryl-CoA dehydrogenase: AB3M34_00680.
- Crotonoyl-CoA => (S)-3-Hydroxybutanoyl-CoA. (S)-3-Hydroxybutanoyl-CoA <=> Crotonoyl-CoA + H2O (R03026, EC 4.2.1.17). Catalysed by enoyl-CoA hydratase: AB3M34_14960.
- Acetoacetyl-CoA => Acetyl-CoA. 2 Acetyl-CoA <=> CoA + Acetoacetyl-CoA (R00238, EC 2.3.1.9). Catalysed by acetyl-CoA C-acetyltransferase: AB3M34_02050, AB3M34_03865, AB3M34_15745.

The pathway described above: Benzoate degradation - Mumia qirimensis
KEGG pathway mqr00362
Class: Metabolism > Xenobiotics biodegradation and metabolism
